Carotenoid biosynthesis - Corynebacterium singulare
KEGG pathway csx00906
Organism: Corynebacterium singulare (Prokaryotes > Bacteria > Actinomycetota > Corynebacterium)
Derived from the reference map by orthology, which does not show that the pathway is active here.
Class: Metabolism > Metabolism of terpenoids and polyketides

Reactions:
Geranylgeranyl diphosphate => Prephytoene diphosphate. 2 Geranylgeranyl diphosphate <=> Diphosphate + Prephytoene diphosphate (R02065, EC 2.5.1.32). Catalysed by 15-cis-phytoene synthase: crtB (CSING_11000).
Prephytoene diphosphate => 15-cis-Phytoene. Prephytoene diphosphate <=> Diphosphate + 15-cis-Phytoene (R04218, EC 2.5.1.32). Catalysed by 15-cis-phytoene synthase: crtB.
Prephytoene diphosphate => 15-cis-Phytoene. Prephytoene diphosphate <=> all-trans-Phytoene + Diphosphate (R07270, EC 2.5.1.32). Catalysed by 15-cis-phytoene synthase: crtB.

Compounds on the reference map, across all species:
Geranylgeranyl diphosphate; trans,trans-Farnesyl diphosphate; beta-Carotene; Prephytoene diphosphate; Presqualene diphosphate; all-trans-Phytoene; all-trans-Phytofluene; 15-cis-Phytoene; all-trans-zeta-Carotene; all-trans-Neurosporene; Lycopene; alpha-Carotene; beta-Zeacarotene; gamma-Carotene; Abscisate; Zeaxanthin; Antheraxanthin; Astaxanthin; Canthaxanthin; Capsanthin; Capsorubin; delta-Carotene; Zeinoxanthin; beta-Cryptoxanthin; Echinenone; Lutein; Neoxanthin; Neurosporaxanthin; Torulene; Violaxanthin; Strigol; Phaseic acid; 9'-cis-Neoxanthin; 9-cis-Violaxanthin; Xanthoxin; Xanthoxic acid; Abscisic aldehyde; Abscisic alcohol; 8'-Hydroxyabscisate; 9,9'-dicis-zeta-Carotene; 7,9,7',9'-tetracis-Lycopene; 1'-Hydroxy-gamma-carotene; 1'-Hydroxytorulene; 1'-Hydroxy-gamma-carotene glucoside; 1'-Hydroxy-gamma-carotene glucoside ester; 3,4-Dehydrolycopene; 3,4-Dehydrorhodopin; Anhydrorhodovibrin; Rhodovibrin; Hydroxyspirilloxanthin; Spirilloxanthin; 2-Ketospirilloxanthin; 2,2'-Diketospirilloxanthin; 3,4-Dihydroanhydrorhodovibrin; 3',4'-Dihydrorhodovibrin; 3,4,3',4'-Tetrahydrospirilloxanthin; Chloroxanthin; 3,4-Dihydrospheroidene; Demethylspheroidene; Spheroidene; Hydroxyspheroidene; Spheroidenone; Hydroxyspheroidenone; Chlorobactene; Hydroxychlorobactene; Hydroxychlorobactene glucoside; Hydroxychlorobactene glucoside ester; (2'S)-Deoxymyxol 2'-(2,4-di-O-methyl-alpha-L-fucoside); (3R,2'S)-Myxol 2'-(2,4-di-O-methyl-alpha-L-fucoside); (2'S)-Deoxymyxol 2'-alpha-L-fucoside; (3R,2'S)-Myxol 2'-alpha-L-fucoside; (3S,2'S)-4-Ketomyxol 2'-alpha-L-fucoside; Isorenieratene; 3'-Hydroxyechinenone; 3-Hydroxyechinenone; Phoenicoxanthin; Adonixanthin; Zeaxanthin diglucoside; Abscisic acid glucose ester; Dihydrophaseic acid; alpha-Cryptoxanthin; Thermocryptoxanthin; Thermozeaxanthin; Thermobiszeaxanthin; 4,4'-Diapophytoene; 4,4'-Diaponeurosporene; 4,4'-Diaponeurosporenic acid; Glucosyl-4,4'-diaponeurosporenoate; Staphyloxanthin; Rhodopinal; Rhodopinal glucoside; (2S,2'S)-Oscillol; (2S,2'S)-Oscillol 2,2'-di(alpha-L-fucoside); epsilon-Carotene; R.g.-Keto I; R.g.-Keto III; Thiothece-474; Okenone; Caloxanthin; Nostoxanthin; 7,8-Dihydro-beta-carotene; beta-Isorenieratene; Astaxanthin diester; Strigolactone ABC-rings; 5-Deoxystrigol; 7,9,9'-tricis-Neurosporene; 9,15,9'-tricis-zeta-Carotene; 15,9'-dicis-Phytofluene; 1-Hydroxy-1,2-dihydrolycopene; 4,4'-Diapolycopene; 4,4'-Diapolycopenedial; 4'-Apo-beta,psi-caroten-4'-al; 9-cis-beta-Carotene; 9-cis-10'-Apo-beta-carotenal; Carlactone; 4,4'-Diapolycopene-4,4'-dioate; Dihydroisopentenyldehydrorhodopin; Isopentenyldehydrorhodopin; Dihydrobisanhydrobacterioruberin; 1'-Hydroxy-1',2'-dihydro-beta,psi-caroten-4'-one; Bisanhydrobacterioruberin; Monoanhydrobacterioruberin; Bacterioruberin

Related pathways:
Terpenoid backbone biosynthesis
